Lipoprotein biosynthesis (diacylglyceryl transfer) in Planococcus rifietoensis

Class: Protein modification. Proteins placed by automatic annotation (unreviewed entries).

Member: phosphatidylglycerol--prolipoprotein diacylglyceryl transferase (EC 2.5.1.145). Genes: lgt (AUC31_04580, A0A0U2ZFA4)
  L-cysteinyl-[prolipoprotein] + a 1,2-diacyl-sn-glycero-3-phospho-(1'-sn-glycerol) = an S-1,2-diacyl-sn-glyceryl-L-cysteinyl-[prolipoprotein] + sn-glycerol 1-phosphate + H(+) [RHEA:56712]
